# Amino sugar and nucleotide sugar metabolism - Trichlorobacter lovleyi
KEGG pathway glo00520
Organism: Trichlorobacter lovleyi (Prokaryotes > Bacteria > Thermodesulfobacteriota > Trichlorobacter)
The steps and any description are KEGG's general ones. This genome's genes are matched to them by orthology.
Class: Metabolism > Glycan biosynthesis and metabolism

[UDP-MurNAc biosynthesis, Fru-6P => UDP-MurNAc (module M00995, complete in this genome)]
1) D-Fructose 6-phosphate => D-Glucosamine 6-phosphate. L-Glutamine + D-Fructose 6-phosphate <=> L-Glutamate + D-Glucosamine 6-phosphate (R00768, EC 2.6.1.16). Catalysed by glutamine---fructose-6-phosphate transaminase (isomerizing): Glov_0808, Glov_1512.
2) D-Glucosamine 6-phosphate <=> alpha-D-Glucosamine 1-phosphate. alpha-D-Glucosamine 1-phosphate <=> D-Glucosamine 6-phosphate (R02060, EC 5.4.2.10). Catalysed by phosphoglucosamine mutase: Glov_2525.
3) alpha-D-Glucosamine 1-phosphate => N-Acetyl-alpha-D-glucosamine 1-phosphate. Acetyl-CoA + alpha-D-Glucosamine 1-phosphate <=> CoA + N-Acetyl-alpha-D-glucosamine 1-phosphate (R05332, EC 2.3.1.157). Catalysed by bifunctional UDP-N-acetylglucosamine pyrophosphorylase / glucosamine-1-phosphate N-acetyltransferase: Glov_0702.
4) N-Acetyl-alpha-D-glucosamine 1-phosphate => UDP-N-acetyl-alpha-D-glucosamine. UTP + N-Acetyl-alpha-D-glucosamine 1-phosphate <=> Diphosphate + UDP-N-acetyl-alpha-D-glucosamine (R00416, EC 2.7.7.23). Catalysed by bifunctional UDP-N-acetylglucosamine pyrophosphorylase / glucosamine-1-phosphate N-acetyltransferase: Glov_0702.
5) UDP-N-acetyl-alpha-D-glucosamine => UDP-N-acetyl-3-(1-carboxyvinyl)-D-glucosamine. Phosphoenolpyruvate + UDP-N-acetyl-alpha-D-glucosamine <=> UDP-N-acetyl-3-(1-carboxyvinyl)-D-glucosamine + Orthophosphate (R00660, EC 2.5.1.7). Catalysed by UDP-N-acetylglucosamine 1-carboxyvinyltransferase: Glov_0818.
6) UDP-N-acetyl-3-(1-carboxyvinyl)-D-glucosamine => UDP-N-acetylmuramate. UDP-N-acetylmuramate + NAD+ <=> UDP-N-acetyl-3-(1-carboxyvinyl)-D-glucosamine + NADH + H+ (R03191, EC 1.3.1.98). Catalysed by UDP-N-acetylmuramate dehydrogenase: Glov_0668. Alternatively: UDP-N-acetylmuramate + NADP+ <=> UDP-N-acetyl-3-(1-carboxyvinyl)-D-glucosamine + NADPH + H+ (R03192, EC 1.3.1.98). Catalysed by UDP-N-acetylmuramate dehydrogenase: Glov_0668.

[GDP-D-Rha4N biosynthesis, Fru-6P => GDP-D-Rha4N (module M01006, complete in this genome)]
1) D-Fructose 6-phosphate <=> D-Mannose 6-phosphate. D-Mannose 6-phosphate <=> D-Fructose 6-phosphate (R00772, EC 5.3.1.8). Catalysed by mannose-6-phosphate isomerase: Glov_1660.
2) D-Mannose 6-phosphate <=> D-Mannose 1-phosphate (R01818, EC 5.4.2.8). Catalysed by mannose-1-phosphate guanylyltransferase / phosphomannomutase: Glov_0407.
3) D-Mannose 1-phosphate <=> GDP-mannose. GTP + D-Mannose 1-phosphate <=> Diphosphate + GDP-mannose (R00885, EC 2.7.7.13). Catalysed by mannose-1-phosphate guanylyltransferase: Glov_1661; mannose-1-phosphate guanylyltransferase / phosphomannomutase: Glov_0407.
4) GDP-mannose => GDP-4-dehydro-6-deoxy-D-mannose. GDP-mannose <=> GDP-4-dehydro-6-deoxy-D-mannose + H2O (R00888, EC 4.2.1.47). Catalysed by GDPmannose 4,6-dehydratase: Glov_0773, Glov_1491.
5) GDP-4-dehydro-6-deoxy-D-mannose => GDP-4-amino-4,6-dideoxy-alpha-D-mannose. GDP-4-amino-4,6-dideoxy-alpha-D-mannose + 2-Oxoglutarate <=> GDP-4-dehydro-6-deoxy-D-mannose + L-Glutamate (R10460, EC 2.6.1.102). Catalysed by perosamine synthetase: Glov_3378, Glov_3402.

[UDP-GlcA/GalA biosynthesis, UDP-Glc => UDP-GlcA => UDP-GalA (module M00999, complete in this genome)]
1) UDP-glucose => UDP-glucuronate. UDP-glucose + H2O + 2 NAD+ <=> UDP-glucuronate + 2 NADH + 2 H+ (R00286, EC 1.1.1.22). Catalysed by UDPglucose 6-dehydrogenase: Glov_1142.
2) UDP-glucuronate <=> UDP-D-galacturonate (R01385, EC 5.1.3.6). Catalysed by UDP-glucuronate 4-epimerase: Glov_0479.

[UDP-Glc biosynthesis, Glc => UDP-Glc (module M00549, partly present)]
1) alpha-D-Glucose => alpha-D-Glucose 6-phosphate. ATP + alpha-D-Glucose <=> ADP + alpha-D-Glucose 6-phosphate (R01786, EC 2.7.1.2). Catalysed by glucokinase: Glov_1263.
2) alpha-D-Glucose 6-phosphate <=> D-Glucose 1-phosphate. Reaction R00959. No gene is listed for this step.
3) D-Glucose 1-phosphate <=> UDP-glucose. UTP + D-Glucose 1-phosphate <=> Diphosphate + UDP-glucose (R00289, EC 2.7.7.9). Catalysed by UTP--glucose-1-phosphate uridylyltransferase: Glov_0507.

[Further reactions]
  UDP-glucuronate => UDP-D-xylose. UDP-glucuronate <=> UDP-D-xylose + CO2 (R01384, EC 4.1.1.35). Catalysed by UDP-glucuronate decarboxylase: Glov_1140.
  alpha-D-Galactose 1-phosphate <=> UDP-alpha-D-galactose. UDP-glucose + alpha-D-Galactose 1-phosphate <=> D-Glucose 1-phosphate + UDP-alpha-D-galactose (R00955, EC 2.7.7.12). Catalysed by UDPglucose--hexose-1-phosphate uridylyltransferase: Glov_0409.
  UDP-glucose <=> UDP-alpha-D-galactose (R00291, EC 5.1.3.2). Catalysed by UDP-glucose 4-epimerase: Glov_0877.
  Chitobiose => N-Acetyl-D-glucosamine. Chitobiose + H2O <=> 2 N-Acetyl-D-glucosamine (R00022, EC 3.2.1.52). Catalysed by beta-N-acetylhexosaminidase: Glov_0717, Glov_0719.
  alpha-D-Glucose 6-phosphate <=> beta-D-Fructose 6-phosphate (R02740, EC 5.3.1.9). Catalysed by glucose-6-phosphate isomerase: Glov_2020.
  alpha-D-Glucose 6-phosphate <=> D-Fructose 6-phosphate (R13199, EC 5.3.1.9). Catalysed by glucose-6-phosphate isomerase: Glov_2020.
  D-Glucose 1-phosphate <=> ADP-glucose. ATP + D-Glucose 1-phosphate <=> Diphosphate + ADP-glucose (R00948, EC 2.7.7.27). Catalysed by glucose-1-phosphate adenylyltransferase: Glov_1543.
  D-Glucose 1-phosphate <=> CDP-glucose. CTP + D-Glucose 1-phosphate <=> Diphosphate + CDP-glucose (R00956, EC 2.7.7.33). Catalysed by glucose-1-phosphate cytidylyltransferase: Glov_0782.
  D-Glucose 1-phosphate => dTDP-glucose. dTTP + D-Glucose 1-phosphate <=> Diphosphate + dTDP-glucose (R02328, EC 2.7.7.24). Catalysed by glucose-1-phosphate thymidylyltransferase: Glov_0478.
  D-Mannose => D-Mannose 6-phosphate. Protein N(pi)-phospho-L-histidine + D-Mannose <=> Protein histidine + D-Mannose 6-phosphate (R02630, EC 2.7.1.191). Catalysed by mannose PTS system EIIA component: Glov_2162.

[Modules complete in this genome]
  UDP-GlcNAc biosynthesis, prokaryotes, Fru-6P => UDP-GlcNAc (M00909)
  UDP-MurNAc biosynthesis, Fru-6P => UDP-MurNAc (M00995)
  UDP-GlcA/GalA biosynthesis, UDP-Glc => UDP-GlcA => UDP-GalA (M00999)
  GDP-D-Rha4N biosynthesis, Fru-6P => GDP-D-Rha4N (M01006)
  GDP-Man biosynthesis, Fru-6P => GDP-Man (M01000)
